UDP-N-acetyl-alpha-D-glucosamine biosynthesis in Nannochloropsis salina CCMP1776

Class: Nucleotide-sugar biosynthesis. Proteins placed by automatic annotation (unreviewed entries).

Sub-pathway: N-acetyl-alpha-D-glucosamine 1-phosphate from alpha-D-glucosamine 6-phosphate (route I)
Step 2 of 2: phosphoacetylglucosamine mutase (EC 5.4.2.3). Genes: NSK_003415 (A0A4D9D0T0)
  N-acetyl-alpha-D-glucosamine 1-phosphate = N-acetyl-D-glucosamine 6-phosphate [RHEA:23804]
